Glutathione metabolism in Rufibacter latericius

Class: Sulfur metabolism. Proteins placed by automatic annotation (unreviewed entries).

Member: gamma-glutamyltransferase (EC 2.3.2.2); glutathione gamma-glutamate hydrolase (EC 3.4.19.13). Genes: ggt (EFB08_00815, A0A3M9N1L6)
  an N-terminal (5-L-glutamyl)-[peptide] + an alpha-amino acid = 5-L-glutamyl amino acid + an N-terminal L-alpha-aminoacyl-[peptide] [RHEA:23904]
  glutathione + H2O = L-cysteinylglycine + L-glutamate [RHEA:28807]
  an S-substituted glutathione + H2O = an S-substituted L-cysteinylglycine + L-glutamate [RHEA:59468]
Member: glutathione gamma-glutamate hydrolase (EC 3.4.19.13); gamma-glutamyltransferase (EC 2.3.2.2). Genes: ggt (EFB08_07145, A0A3M9MUI8)
  an S-substituted glutathione + H2O = an S-substituted L-cysteinylglycine + L-glutamate [RHEA:59468]
  glutathione + H2O = L-cysteinylglycine + L-glutamate [RHEA:28807]
  an N-terminal (5-L-glutamyl)-[peptide] + an alpha-amino acid = 5-L-glutamyl amino acid + an N-terminal L-alpha-aminoacyl-[peptide] [RHEA:23904]
